One subsystem of EMBL GEMs Nitrolancea hollandica Lb, a genome-scale metabolic model of Nitrolancea hollandica Lb: 17 reactions and 10 genes.
The model file names no subsystems; reactions are grouped by the subsystem or pathway that their identifiers have in BiGG, VMH, KEGG or MetaCyc, so a group may be only a fragment of its pathway.

1. Adenosylhomocysteinase, EC 3.3.1.1
   S-Adenosyl-L-homocysteine + H2O <-> Adenosine + L-Homocysteine  (cytosol)
   Genes: WP_008475508.1

2. Cystathionine beta synthase, EC 4.2.1.22
   L-Homocysteine + L-Serine -> L-Cystathionine + H2O  (cytosol)
   Genes: WP_040665953.1

3. Cystathionine g lyase, EC 4.4.1.1
   L-Cystathionine + H2O -> 2-Oxobutanoate + L-Cysteine + Ammonium  (cytosol)
   Genes: WP_008474410.1

4. Metb1, EC 2.5.1.48
   L-Cysteine + O Acetyl L homoserine -> Acetate + L-Cystathionine + H+  (cytosol)
   Genes: WP_008474410.1

5. Cystathionine b-lyase, EC 4.4.1.8
   L-Cystathionine + H2O -> L-Homocysteine + Ammonium + Pyruvate  (cytosol)
   Genes: WP_008474410.1

6. Methionine synthase, EC 2.1.1.13
   5-Methyltetrahydrofolate + L-Homocysteine -> H+ + L-Methionine + 5,6,7,8-Tetrahydrofolate  (cytosol)
   Genes: WP_008476688.1

7. Methionine adenosyltransferase, EC 2.5.1.6
   ATP + H2O + L-Methionine -> S-Adenosyl-L-methionine + Phosphate + Diphosphate  (cytosol)
   Genes: WP_040666277.1 or WP_083856605.1

8. Methionine g lyase, EC 4.4.1.11
   H2O + L-Methionine -> 2-Oxobutanoate + Ammonium + Methanethiol  (cytosol)
   Genes: WP_008474410.1

9. Methionine oxidation (spontaneous)
   Hydrogen peroxide + L-Methionine -> H2O + L-Methionine Sulfoxide  (cytosol)
   Genes: none (spontaneous)

10. L-methionine-S-oxide reductase, EC 1.8.4.14
   L-Methionine Sulfoxide + Reduced thioredoxin -> H2O + L-Methionine + Oxidized thioredoxin  (cytosol)
   Genes: (WP_008475010.1 and WP_008481850.1) or (WP_008478108.1 and WP_008481850.1)

11. METS, EC 2.1.1.13
   5-Methyltetrahydrofolate + L-Homocysteine -> L-Methionine + 5,6,7,8-Tetrahydrofolate  (cytosol)
   Genes: WP_008476688.1

12. O-succinylhomoserine lyase (L-cysteine), EC 2.5.1.48
   L-Cysteine + O-Succinyl-L-homoserine -> L-Cystathionine + H+ + Succinate  (cytosol)
   Genes: WP_008474410.1

13. Homoserine O trans acetylase, EC 2.3.1.31
   Acetyl-CoA + L-Homoserine <-> CoA + O Acetyl L homoserine  (cytosol)
   Genes: WP_008476509.1

14. O acetylhomoserine  thiol  lyase, EC 2.5.1.49
   Hydrogen sulfide + O Acetyl L homoserine -> Acetate + H+ + L-Homocysteine  (cytosol)
   Genes: WP_008474410.1

15. Homoserine O-succinyltransferase, EC 2.3.1.46
   L-Homoserine + Succinyl-CoA -> CoA + O-Succinyl-L-homoserine  (cytosol)

16. O-succinylhomoserine lyase (H2S), EC 2.5.1.48
   Hydrogen sulfide + O-Succinyl-L-homoserine -> H+ + L-Homocysteine + Succinate  (cytosol)
   Genes: WP_008474410.1

17. O succinylhomoserine lyase  elimination   reversible, EC 4.2.99.9
   H2O + O-Succinyl-L-homoserine -> 2-Oxobutanoate + H+ + Ammonium + Succinate  (cytosol)
   Genes: WP_008474410.1

Subsystem: Methionine Metabolism